Protein lipoylation via endogenous pathway in Brevibacterium mcbrellneri ATCC 49030

Class: Protein modification. Proteins placed by automatic annotation (unreviewed entries).

Sub-pathway: protein N(6)-(lipoyl)lysine from octanoyl-[acyl-carrier-protein]
Step 1 of 2: lipoyl(octanoyl) transferase (EC 2.3.1.181). Genes: lipB (HMPREF0183_1640, D4YNY0)
  octanoyl-[ACP] + L-lysyl-[protein] = N(6)-octanoyl-L-lysyl-[protein] + holo-[ACP] + H(+) [RHEA:17665]
Step 2 of 2: lipoyl synthase (EC 2.8.1.8). Genes: lipA (HMPREF0183_1641, D4YNY1)
  [[Fe-S] cluster scaffold protein carrying a second [4Fe-4S](2+) cluster] + N(6)-octanoyl-L-lysyl-[protein] + 2 oxidized [2Fe-2S]-[ferredoxin] + 2 S-adenosyl-L-methionine + 4 H(+) = [[Fe-S] cluster scaffold protein] + N(6)-[(R)-dihydrolipoyl]-L-lysyl-[protein] + 4 Fe(3+) + 2 hydrogen sulfide + 2 5'-deoxyadenosine + 2 L-methionine + 2 reduced [2Fe-2S]-[ferredoxin] [RHEA:16585]
